Organism: Lepidopterella palustris CBS 459.81. Proteins placed by automatic annotation (unreviewed entries).

Sub-pathway: D-ribose 5-phosphate from D-ribulose 5-phosphate (non-oxidative stage)
Step 1 of 1: ribose-5-phosphate isomerase (EC 5.3.1.6). Genes: K432DRAFT_70668 (A0A8E2E969)
  aldehydo-D-ribose 5-phosphate = D-ribulose 5-phosphate [RHEA:14657]

Sub-pathway: D-glyceraldehyde 3-phosphate and beta-D-fructose 6-phosphate from D-ribose 5-phosphate and D-xylulose 5-phosphate (non-oxidative stage)
Step 2 of 3: transaldolase (EC 2.2.1.2). Genes: K432DRAFT_443883 (A0A8E2E8X5)
  D-sedoheptulose 7-phosphate + D-glyceraldehyde 3-phosphate = D-erythrose 4-phosphate + beta-D-fructose 6-phosphate [RHEA:17053]

Sub-pathway: D-ribulose 5-phosphate from D-glucose 6-phosphate (oxidative stage)
Step 1 of 3: glucose-6-phosphate dehydrogenase (NADP(+)) (EC 1.1.1.49); glucose-6-phosphate dehydrogenase [NAD(P)(+)] (EC 1.1.1.363). Genes: K432DRAFT_381465 (A0A8E2EC48)
  D-glucose 6-phosphate + NADP(+) = 6-phospho-D-glucono-1,5-lactone + NADPH + H(+) [RHEA:15841]
Step 2 of 3: 6-phosphogluconolactonase (EC 3.1.1.31). Genes: K432DRAFT_377652 (A0A8E2JK56)
  6-phospho-D-glucono-1,5-lactone + H2O = 6-phospho-D-gluconate + H(+) [RHEA:12556]
Step 3 of 3: phosphogluconate dehydrogenase (NADP(+)-dependent, decarboxylating) (EC 1.1.1.44). Genes: K432DRAFT_414959 (A0A8E2EFJ7), K432DRAFT_364857 (A0A8E2J8Q6)
  6-phospho-D-gluconate + NADP(+) = D-ribulose 5-phosphate + CO2 + NADPH [RHEA:10116]

Sub-pathway: D-xylulose 5-phosphate from D-ribulose 5-phosphate (non-oxidative stage)
Step 1 of 1: ribulose-phosphate 3-epimerase (EC 5.1.3.1). Genes: K432DRAFT_318937 (A0A8E2EJD9)
  D-ribulose 5-phosphate = D-xylulose 5-phosphate [RHEA:13677]

Not placed at a step:
Other members. Genes: K432DRAFT_473797 (A0A8E2DX89), K432DRAFT_385026 (A0A8E2E400)

Pathway: pentose phosphate pathway (carbohydrate degradation) in Lepidopterella palustris CBS 459.81.
